# Alcohol-Induced Disorders, Nervous System

Organism: Mus musculus
Source: Rat Genome Database disease ontology annotations
Evidence codes: ISO sequence orthology

Acute and chronic neurologic disorders associated with the various neurologic effects of ETHANOL. Primary sites of injury include the brain and peripheral nerves.

Genes annotated directly (2):
- Aif1 (allograft inflammatory factor 1): ISO PMID:18585922
- Cirbp (cold inducible RNA binding protein): ISO from CTD PMID:24223948

Further genes annotated to more specific terms (62):
Crhr1, Hsd11b2, Prl, Ankk1, Dnmt3b, Grm5, Npy5r, Cnr1, Igf2, C3, Rps6ka1, Cat, Igf1, Setd7, Rhoa, Oprk1, Htr2a, Slc6a3, Per2, Hdac2, Hc, Cck, Nr3c2, Slc25a12, Mat2a,
Ehmt2, Gabrg2, Oprl1, Pomc, Cacna1d, Ngf, Ptgs2, Pnoc, Arhgef10, Pdyn, Grin2b, Mir7b, Drd2, Apoe, Mir326, Ank3, Mtr, Pten, Rasgrf1, Tlr4, Nos1, Aldh2, Nr3c1, Camk2a, Slc29a1,
Gabrb3, Foxo4, Hdac4, Hectd4, Bpifa1, Dio3, Slc6a4, Mecp2, Avp, Ube3a, Igf1r, Dnmt1

Identifier: DOID:9007727
Synonyms: Alcohol Abuse, Nervous System; Ethanol Induced Nervous System Disorders; Ethyl Alcohol Abuse Neurologic Syndromes
Parent terms: is a toxic encephalopathy; is a Alcohol-Related Disorders
Child terms with annotated genes: alcoholic neuropathy (5); alcohol-induced mental disorder (51); Alcohol Withdrawal Delirium (5); Alcohol Withdrawal Seizures (6); Alcohol Amnestic Disorder (2)
